Organism: Streptococcus mutans UA159. Proteins placed by automatic annotation (unreviewed entries).

Member: ribonucleoside-diphosphate reductase (EC 1.17.4.1). Genes: SMU_668c (Q8DV42), nrdG (SMU_667, Q8DV43)
  a 2'-deoxyribonucleoside 5'-diphosphate + [thioredoxin]-disulfide + H2O = a ribonucleoside 5'-diphosphate + [thioredoxin]-dithiol [RHEA:23252]

Pathway: DNA replication (genetic information processing) in Streptococcus mutans UA159.
